Organism: Chara braunii
Source: MapMan bin assignment (PLAZA 5.0)

Genes assigned to this bin (1):
- CBR_g29816

MapMan bin: Vesicle trafficking > post-Golgi trafficking > clathrin coated vesicle (CCV) machinery > CCV accessory factor activities > clathrin uncoating protein (AUL)
Identifier: 22.3.1.8.4
Parent bin: Vesicle trafficking > post-Golgi trafficking > clathrin coated vesicle (CCV) machinery > CCV accessory factor activities
